Proton-coupled neutral amino acid transporters

Organism: Gallus gallus
Source: Reactome R-GGA-428559

Inferred computationally, by protein orthology, from the curated human pathway; names of forms and residue numbers follow that pathway's proteins.

Evidence (PubMed): 12748860

Part of: SLC-mediated transport of amino acids

Steps (the source gives no order):

Step 1: SLC36A1-mediated uptake of glycine, proline, and alanine
Equation: ligands of SLC36A1 [extracellular region] + H+ [extracellular region] -> H+ [cytosol] + ligands of SLC36A1 [cytosol]
Catalysed by: SLC36A1(1-476) [plasma membrane], amino acid transmembrane transporter activity
Where:
  ligands of SLC36A1 = any of Gly, L-Pro, L-Ala
  Gly = glycine zwitterion
  L-Pro = L-proline zwitterion
  L-Ala = L-alanine zwitterion
Evidence (PubMed): 12527723
Follows, from another pathway: SLC1A4-mediated exchange of extracellular alanine for cytosolic serine, threonine, or cysteine (in Amino acid transport across the plasma membrane)

Step 2: SLC36A2 cotransports Gly, L-Pro with H+ from extracellular region to cytosol
Equation: Gly, L-Pro [extracellular region] + H+ [extracellular region] -> Gly, L-Pro [cytosol] + H+ [cytosol]
Catalysed by: SLC36A1(1-483) [plasma membrane], amino acid transmembrane transporter activity
Where:
  Gly, L-Pro = any of Gly, L-Pro
Evidence (PubMed): 12809675

Participating genes (1): SLC36A1